Sphagnum troendelagicum (part 3 of 3)
=====================================

Carbohydrate-active enzymes of this genome, by CAZy family (locus or protein name [GenBank protein]).
Taxonomy ID: 128251
Lineage: cellular organisms; Eukaryota; Viridiplantae; Streptophyta; Streptophytina; Embryophyta; Bryophyta; Sphagnophytina; Sphagnopsida; Sphagnales; Sphagnaceae; Sphagnum
Glycoside Hydrolases (GH) in 529 proteins; GlycosylTransferases (GT) in 790 proteins; Polysaccharide Lyases (PL) in 35 proteins; Carbohydrate Esterases (CE) in 64 proteins; Auxiliary Activitys (AA) in 129 proteins; Carbohydrate-Binding Modules (CBM) in 177 proteins

GT76
  CSSPTR1EN2_LOCUS3671 [CAK9196831.1]
  CSSPTR1EN1_LOCUS3743 [CAK9196896.1]
GT77
  CSSPTR1EN2_LOCUS4944 [CAK9199453.1]
  CSSPTR1EN1_LOCUS6909 [CAK9203052.1]
  CSSPTR1EN2_LOCUS2776 [CAK9194939.1]
  CSSPTR1EN2_LOCUS6681 [CAK9203027.1]
  CSSPTR1EN2_LOCUS15850 (fragment) [CAK9221226.1]
  CSSPTR1EN2_LOCUS10588 [CAK9211296.1]
  CSSPTR1EN1_LOCUS5578 [CAK9200431.1]
  CSSPTR1EN1_LOCUS16851 (fragment) [CAK9222293.1]
  CSSPTR1EN1_LOCUS5125 [CAK9199584.1]
  CSSPTR1EN1_LOCUS6270 [CAK9201815.1]
  CSSPTR1EN1_LOCUS24609 [CAK9238018.1]
  CSSPTR1EN1_LOCUS16852 (fragment) [CAK9222295.1]
  CSSPTR1EN1_LOCUS16857 (fragment) [CAK9222305.1]
  CSSPTR1EN1_LOCUS17369 (fragment) [CAK9223862.1]
  CSSPTR1EN2_LOCUS15848 (fragment) [CAK9221222.1]
  CSSPTR1EN1_LOCUS11811 [CAK9212556.1]
  CSSPTR1EN1_LOCUS13850 [CAK9217102.1]
  CSSPTR1EN1_LOCUS16854 (fragment) [CAK9222299.1]
  CSSPTR1EN1_LOCUS7479 [CAK9204191.1]
  CSSPTR1EN2_LOCUS23245 [CAK9236845.1]
  CSSPTR1EN2_LOCUS15843 (fragment) [CAK9221212.1]
  CSSPTR1EN2_LOCUS12413 [CAK9214801.1]
  CSSPTR1EN2_LOCUS7258 [CAK9204182.1]
  CSSPTR1EN2_LOCUS16341 (fragment) [CAK9222722.1]
  CSSPTR1EN1_LOCUS2889 [CAK9195288.1]
  CSSPTR1EN2_LOCUS5457 [CAK9200538.1]
  CSSPTR1EN2_LOCUS6123 [CAK9201870.1]
GT78
  CSSPTR1EN2_LOCUS15063 [CAK9219994.1]
  CSSPTR1EN1_LOCUS16038 [CAK9221409.1]
  CSSPTR1EN1_LOCUS5772 [CAK9200819.1]
  CSSPTR1EN2_LOCUS5653 [CAK9200930.1]
GT92
  CSSPTR1EN1_LOCUS19436 [CAK9227675.1]
  CSSPTR1EN2_LOCUS18337 [CAK9226634.1]
GT95
  CSSPTR1EN1_LOCUS1859 (fragment) [CAK9193284.1]
  CSSPTR1EN2_LOCUS13381 [CAK9216259.1]
  CSSPTR1EN2_LOCUS1827 [CAK9192311.1]
  CSSPTR1EN1_LOCUS14853 [CAK9218283.1]
GT96+GT96
  CSSPTR1EN1_LOCUS11966 [CAK9212866.1]
  CSSPTR1EN1_LOCUS10478 [CAK9210063.1]
  CSSPTR1EN2_LOCUS9358 [CAK9208787.1]
GT106
  CSSPTR1EN2_LOCUS16811 [CAK9223397.1]
  CSSPTR1EN2_LOCUS14987 [CAK9219918.1]
  CSSPTR1EN2_LOCUS22584 [CAK9235173.1]
  CSSPTR1EN2_LOCUS17241 (fragment) [CAK9224257.1]
  CSSPTR1EN1_LOCUS689 [CAK9191620.1]
  CSSPTR1EN2_LOCUS3012 [CAK9195413.1]
  CSSPTR1EN1_LOCUS121 [CAK9190483.1]
  CSSPTR1EN1_LOCUS8071 [CAK9205299.1]
  CSSPTR1EN2_LOCUS2212 [CAK9193810.1]
  CSSPTR1EN1_LOCUS13743 [CAK9216888.1]
  CSSPTR1EN1_LOCUS1143 [CAK9192528.1]
  CSSPTR1EN2_LOCUS8056 [CAK9205853.1]
  CSSPTR1EN1_LOCUS19039 (fragment) [CAK9227017.1]
  CSSPTR1EN1_LOCUS5087 [CAK9199508.1]
  CSSPTR1EN2_LOCUS4908 [CAK9199381.1]
  CSSPTR1EN1_LOCUS3130 [CAK9195623.1]
  CSSPTR1EN2_LOCUS16587 [CAK9222968.1]
  CSSPTR1EN2_LOCUS10828 [CAK9211598.1]
  CSSPTR1EN2_LOCUS12313 [CAK9214601.1]
  CSSPTR1EN1_LOCUS24424 [CAK9237715.1]
  CSSPTR1EN1_LOCUS2277 [CAK9194067.1]
  CSSPTR1EN2_LOCUS16376 [CAK9222757.1]
  CSSPTR1EN1_LOCUS23911 [CAK9236215.1]
  CSSPTR1EN2_LOCUS20665 [CAK9231486.1]
  CSSPTR1EN2_LOCUS1138 [CAK9190933.1]
  CSSPTR1EN2_LOCUS103 [CAK9189452.1]
  CSSPTR1EN1_LOCUS15267 [CAK9218964.1]
  CSSPTR1EN1_LOCUS8136 [CAK9205429.1]
  CSSPTR1EN2_LOCUS23110 [CAK9236710.1]
  CSSPTR1EN1_LOCUS21953 [CAK9232718.1]
  CSSPTR1EN1_LOCUS17404 [CAK9223932.1]
  CSSPTR1EN1_LOCUS15966 [CAK9221305.1]
  CSSPTR1EN1_LOCUS17612 [CAK9224348.1]
  CSSPTR1EN2_LOCUS692 [CAK9190142.1]
  CSSPTR1EN2_LOCUS13772 [CAK9217041.1]
  CSSPTR1EN1_LOCUS12089 [CAK9213112.1]
  CSSPTR1EN1_LOCUS8401 [CAK9205960.1]
  CSSPTR1EN2_LOCUS7762 [CAK9205266.1]
  CSSPTR1EN2_LOCUS17937 [CAK9225835.1]
  CSSPTR1EN2_LOCUS7811 [CAK9205364.1]
  CSSPTR1EN1_LOCUS17879 [CAK9224701.1]
  CSSPTR1EN1_LOCUS1765 [CAK9193190.1]
  CSSPTR1EN2_LOCUS1739 [CAK9192135.1]
  CSSPTR1EN1_LOCUS18311 [CAK9225133.1]
GT116
  CSSPTR1EN1_LOCUS3325 [CAK9196058.1]
  CSSPTR1EN2_LOCUS1313 [CAK9191283.1]
  CSSPTR1EN2_LOCUS8413 [CAK9206567.1]
  CSSPTR1EN1_LOCUS8786 [CAK9206730.1]
  CSSPTR1EN2_LOCUS18018 [CAK9225996.1]
  CSSPTR1EN1_LOCUS1322 [CAK9192747.1]
  CSSPTR1EN1_LOCUS19116 [CAK9227171.1]
  CSSPTR1EN2_LOCUS3266 [CAK9196023.1]
  CSSPTR1EN1_LOCUS23776 [CAK9236080.1]
  CSSPTR1EN2_LOCUS22438 [CAK9234880.1]
GTnc
  CSSPTR1EN2_LOCUS1009 [CAK9190676.1]
  CSSPTR1EN1_LOCUS1017 [CAK9192276.1]
  CSSPTR1EN1_LOCUS24875 [CAK9238284.1]
  CSSPTR1EN1_LOCUS2677 [CAK9194866.1]
  CSSPTR1EN2_LOCUS1400 [CAK9191457.1]
  CSSPTR1EN2_LOCUS2608 [CAK9194602.1]
  CSSPTR1EN1_LOCUS21770 [CAK9232516.1]
  CSSPTR1EN2_LOCUS16018 [CAK9222344.1]
  CSSPTR1EN1_LOCUS1413 [CAK9192838.1]
  CSSPTR1EN2_LOCUS20501 [CAK9231322.1]
  CSSPTR1EN1_LOCUS17047 [CAK9223218.1]
  CSSPTR1EN1_LOCUS1314 [CAK9192739.1]
  CSSPTR1EN2_LOCUS16748 [CAK9223271.1]
  CSSPTR1EN1_LOCUS18670 [CAK9226279.1]
  CSSPTR1EN1_LOCUS24899 [CAK9238308.1]
  CSSPTR1EN2_LOCUS23483 [CAK9237083.1]
  CSSPTR1EN1_LOCUS23388 (fragment) [CAK9235670.1]
  CSSPTR1EN2_LOCUS17592 [CAK9225478.1]
  CSSPTR1EN2_LOCUS23502 [CAK9237102.1]
  CSSPTR1EN2_LOCUS1306 [CAK9191269.1]
  CSSPTR1EN2_LOCUS22033 (fragment) [CAK9234120.1]
  CSSPTR1EN1_LOCUS8229 [CAK9205616.1]
  CSSPTR1EN2_LOCUS8307 [CAK9206355.1]
  CSSPTR1EN1_LOCUS17793 (fragment) [CAK9224615.1]
  CSSPTR1EN2_LOCUS7999 [CAK9205739.1]
PL1
  CSSPTR1EN1_LOCUS9601 (fragment) [CAK9208217.1]
  CSSPTR1EN1_LOCUS21272 [CAK9230859.1]
  CSSPTR1EN1_LOCUS20897 [CAK9230484.1]
  CSSPTR1EN1_LOCUS10492 [CAK9210077.1]
  CSSPTR1EN2_LOCUS23137 [CAK9236737.1]
  CSSPTR1EN1_LOCUS10326 (fragment) [CAK9209911.1]
  CSSPTR1EN1_LOCUS5302 [CAK9199938.1]
  CSSPTR1EN1_LOCUS24455 [CAK9237777.1]
  CSSPTR1EN2_LOCUS1164 [CAK9190985.1]
  CSSPTR1EN1_LOCUS1964 (fragment) [CAK9193389.1]
  CSSPTR1EN1_LOCUS22552 (fragment) [CAK9233537.1]
  CSSPTR1EN2_LOCUS21203 [CAK9232329.1]
  CSSPTR1EN1_LOCUS22699 (fragment) [CAK9234293.1]
  CSSPTR1EN1_LOCUS1963 (fragment) [CAK9193388.1]
  CSSPTR1EN1_LOCUS22528 [CAK9233489.1]
  CSSPTR1EN2_LOCUS14562 (fragment) [CAK9219493.1]
  CSSPTR1EN2_LOCUS2439 (fragment) [CAK9194264.1]
  CSSPTR1EN1_LOCUS16196 [CAK9221567.1]
  CSSPTR1EN1_LOCUS15202 (fragment) [CAK9218834.1]
  CSSPTR1EN2_LOCUS9368 [CAK9208807.1]
  CSSPTR1EN2_LOCUS21304 [CAK9232531.1]
  CSSPTR1EN1_LOCUS2511 (fragment) [CAK9194535.1]
  CSSPTR1EN1_LOCUS22551 (fragment) [CAK9233535.1]
  CSSPTR1EN1_LOCUS19855 [CAK9228097.1]
  CSSPTR1EN2_LOCUS20041 (fragment) [CAK9230054.1]
  CSSPTR1EN2_LOCUS15205 [CAK9220136.1]
  CSSPTR1EN2_LOCUS13723 [CAK9216943.1]
  CSSPTR1EN2_LOCUS19698 [CAK9229368.1]
  CSSPTR1EN2_LOCUS18740 [CAK9227440.1]
  CSSPTR1EN1_LOCUS22631 [CAK9233695.1]
  CSSPTR1EN2_LOCUS9230 (fragment) [CAK9208532.1]
  CSSPTR1EN1_LOCUS1168 [CAK9192578.1]
  CSSPTR1EN2_LOCUS5107 [CAK9199779.1]
PL4
  CSSPTR1EN2_LOCUS11815 [CAK9213595.1]
  CSSPTR1EN1_LOCUS13217 [CAK9215358.1]
CE4
  CSSPTR1EN2_LOCUS1340 [CAK9191337.1]
  CSSPTR1EN1_LOCUS1353 [CAK9192778.1]
CE8
  CSSPTR1EN1_LOCUS1166 [CAK9192574.1]
  CSSPTR1EN2_LOCUS6116 [CAK9201856.1]
  CSSPTR1EN2_LOCUS18271 [CAK9226502.1]
  CSSPTR1EN1_LOCUS3079 [CAK9195572.1]
  CSSPTR1EN1_LOCUS12149 (fragment) [CAK9213232.1]
  CSSPTR1EN2_LOCUS16408 [CAK9222789.1]
  CSSPTR1EN1_LOCUS5800 [CAK9200875.1]
  CSSPTR1EN2_LOCUS4782 [CAK9199129.1]
  CSSPTR1EN2_LOCUS23828 [CAK9237688.1]
  CSSPTR1EN2_LOCUS6984 [CAK9203634.1]
  CSSPTR1EN1_LOCUS15201 [CAK9218832.1]
  CSSPTR1EN2_LOCUS13722 [CAK9216941.1]
  CSSPTR1EN2_LOCUS13757 [CAK9217011.1]
  CSSPTR1EN2_LOCUS18393 [CAK9226746.1]
  CSSPTR1EN2_LOCUS2964 [CAK9195317.1]
  CSSPTR1EN1_LOCUS23970 [CAK9236274.1]
  CSSPTR1EN1_LOCUS10927 [CAK9210634.1]
  CSSPTR1EN1_LOCUS25219 [CAK9238628.1]
  CSSPTR1EN1_LOCUS6992 [CAK9203218.1]
  CSSPTR1EN1_LOCUS6098 [CAK9201471.1]
  CSSPTR1EN2_LOCUS18386 [CAK9226732.1]
  CSSPTR1EN1_LOCUS19356 [CAK9227595.1]
  CSSPTR1EN1_LOCUS1751 [CAK9193176.1]
  CSSPTR1EN1_LOCUS20895 [CAK9230482.1]
  CSSPTR1EN2_LOCUS12962 [CAK9215813.1]
  CSSPTR1EN1_LOCUS4948 [CAK9199230.1]
  CSSPTR1EN2_LOCUS5681 [CAK9200986.1]
  CSSPTR1EN2_LOCUS15760 [CAK9221046.1]
  CSSPTR1EN1_LOCUS14380 [CAK9217810.1]
  CSSPTR1EN1_LOCUS19477 [CAK9227716.1]
  CSSPTR1EN1_LOCUS16767 [CAK9222138.1]
  CSSPTR1EN1_LOCUS22529 [CAK9233491.1]
  CSSPTR1EN2_LOCUS5967 [CAK9201558.1]
  CSSPTR1EN1_LOCUS23590 [CAK9235894.1]
  CSSPTR1EN1_LOCUS15248 [CAK9218926.1]
  CSSPTR1EN1_LOCUS22698 [CAK9234291.1]
  CSSPTR1EN2_LOCUS19696 [CAK9229364.1]
  CSSPTR1EN1_LOCUS7851 [CAK9204935.1]
  CSSPTR1EN2_LOCUS1725 [CAK9192107.1]
  CSSPTR1EN2_LOCUS22654 [CAK9235313.1]
  CSSPTR1EN2_LOCUS21204 [CAK9232331.1]
  CSSPTR1EN2_LOCUS6564 [CAK9202752.1]
  CSSPTR1EN2_LOCUS6767 [CAK9203199.1]
  CSSPTR1EN1_LOCUS19481 [CAK9227720.1]
  CSSPTR1EN2_LOCUS7602 [CAK9204870.1]
  CSSPTR1EN2_LOCUS1163 [CAK9190983.1]
  CSSPTR1EN1_LOCUS19479 (fragment) [CAK9227718.1]
  CSSPTR1EN2_LOCUS22271 [CAK9234546.1]
  CSSPTR1EN1_LOCUS6769 [CAK9202813.1]
  CSSPTR1EN2_LOCUS6111 [CAK9201846.1]
  CSSPTR1EN2_LOCUS21368 [CAK9233202.1]
  CSSPTR1EN2_LOCUS20459 [CAK9231280.1]
  CSSPTR1EN1_LOCUS7224 [CAK9203681.1]
  CSSPTR1EN1_LOCUS17431 [CAK9223986.1]
  CSSPTR1EN1_LOCUS21731 [CAK9232438.1]
  CSSPTR1EN2_LOCUS18388 (fragment) [CAK9226736.1]
CE11
  CSSPTR1EN2_LOCUS8438 [CAK9206617.1]
  CSSPTR1EN1_LOCUS8813 [CAK9206784.1]
CE13
  CSSPTR1EN1_LOCUS1757 [CAK9193182.1]
  CSSPTR1EN2_LOCUS13905 [CAK9217307.1]
  CSSPTR1EN2_LOCUS1731 [CAK9192119.1]
  CSSPTR1EN1_LOCUS15405 [CAK9219240.1]
AA1
  CSSPTR1EN1_LOCUS4041 [CAK9197491.1]
  CSSPTR1EN2_LOCUS161 [CAK9189510.1]
  CSSPTR1EN2_LOCUS3968 [CAK9197425.1]
  CSSPTR1EN1_LOCUS18342 [CAK9225164.1]
  CSSPTR1EN1_LOCUS5999 [CAK9201273.1]
  CSSPTR1EN2_LOCUS17281 [CAK9224337.1]
  CSSPTR1EN1_LOCUS22281 [CAK9233046.1]
  CSSPTR1EN2_LOCUS20981 [CAK9231885.1]
  CSSPTR1EN2_LOCUS5875 [CAK9201374.1]
  CSSPTR1EN1_LOCUS177 [CAK9190595.1]
  CSSPTR1EN2_LOCUS5765 [CAK9201154.1]
AA1+AA1
  CSSPTR1EN1_LOCUS5886 (fragment) [CAK9201047.1]
AA2
  CSSPTR1EN2_LOCUS9489 [CAK9209049.1]
  CSSPTR1EN1_LOCUS22073 (fragment) [CAK9232838.1]
  CSSPTR1EN2_LOCUS17725 [CAK9225611.1]
  CSSPTR1EN2_LOCUS20779 (fragment) [CAK9231600.1]
  CSSPTR1EN1_LOCUS5078 [CAK9199490.1]
  CSSPTR1EN2_LOCUS10346 [CAK9210811.1]
  CSSPTR1EN1_LOCUS10619 [CAK9210204.1]
  CSSPTR1EN1_LOCUS11563 [CAK9212109.1]
  CSSPTR1EN1_LOCUS18810 [CAK9226559.1]
  CSSPTR1EN2_LOCUS23598 [CAK9237228.1]
  CSSPTR1EN2_LOCUS21116 [CAK9232155.1]
  CSSPTR1EN2_LOCUS14724 [CAK9219655.1]
  CSSPTR1EN1_LOCUS24989 [CAK9238398.1]
  CSSPTR1EN2_LOCUS4901 [CAK9199367.1]
  CSSPTR1EN2_LOCUS5126 [CAK9199817.1]
  CSSPTR1EN1_LOCUS5325 [CAK9199984.1]
  CSSPTR1EN1_LOCUS15694 [CAK9220762.1]
AA3
  CSSPTR1EN2_LOCUS6143 [CAK9201910.1]
  CSSPTR1EN2_LOCUS6144 [CAK9201912.1]
  CSSPTR1EN1_LOCUS6290 [CAK9201855.1]
  CSSPTR1EN1_LOCUS3429 [CAK9196266.1]
  CSSPTR1EN1_LOCUS6289 [CAK9201853.1]
  CSSPTR1EN2_LOCUS8517 [CAK9206775.1]
  CSSPTR1EN2_LOCUS3376 [CAK9196243.1]
  CSSPTR1EN1_LOCUS8907 [CAK9206972.1]
AA5
  CSSPTR1EN2_LOCUS22081 [CAK9234168.1]
  CSSPTR1EN2_LOCUS8093 [CAK9205927.1]
  CSSPTR1EN1_LOCUS8111 [CAK9205379.1]
  CSSPTR1EN2_LOCUS19167 [CAK9228527.1]
  CSSPTR1EN2_LOCUS8385 [CAK9206511.1]
  CSSPTR1EN2_LOCUS16214 [CAK9222595.1]
  CSSPTR1EN1_LOCUS11003 [CAK9210786.1]
  CSSPTR1EN2_LOCUS11951 [CAK9213761.1]
  CSSPTR1EN1_LOCUS4614 [CAK9198562.1]
  CSSPTR1EN2_LOCUS9896 [CAK9209607.1]
  CSSPTR1EN2_LOCUS23359 [CAK9236959.1]
  CSSPTR1EN2_LOCUS2458 [CAK9194302.1]
  CSSPTR1EN2_LOCUS10760 [CAK9211530.1]
  CSSPTR1EN2_LOCUS7791 [CAK9205324.1]
  CSSPTR1EN1_LOCUS8438 [CAK9206034.1]
  CSSPTR1EN2_LOCUS23689 [CAK9237410.1]
  CSSPTR1EN2_LOCUS22080 [CAK9234167.1]
  CSSPTR1EN2_LOCUS16929 [CAK9223633.1]
  CSSPTR1EN2_LOCUS4575 (fragment) [CAK9198715.1]
  CSSPTR1EN1_LOCUS23455 [CAK9235759.1]
  CSSPTR1EN2_LOCUS14389 [CAK9219247.1]
  CSSPTR1EN2_LOCUS7792 [CAK9205326.1]
  CSSPTR1EN2_LOCUS16151 [CAK9222532.1]
  CSSPTR1EN1_LOCUS10643 [CAK9210228.1]
  CSSPTR1EN2_LOCUS16919 [CAK9223613.1]
  CSSPTR1EN1_LOCUS17862 [CAK9224684.1]
  CSSPTR1EN2_LOCUS23358 [CAK9236958.1]
  CSSPTR1EN1_LOCUS24737 [CAK9238146.1]
  CSSPTR1EN1_LOCUS6407 [CAK9202089.1]
  CSSPTR1EN1_LOCUS12015 [CAK9212964.1]
  CSSPTR1EN1_LOCUS8439 [CAK9206036.1]
  CSSPTR1EN1_LOCUS8754 [CAK9206666.1]
  CSSPTR1EN2_LOCUS16802 [CAK9223379.1]
  CSSPTR1EN2_LOCUS18094 [CAK9226148.1]
  CSSPTR1EN2_LOCUS17777 [CAK9225663.1]
  CSSPTR1EN2_LOCUS6239 [CAK9202102.1]
  CSSPTR1EN1_LOCUS25074 [CAK9238483.1]
  CSSPTR1EN2_LOCUS17731 [CAK9225617.1]
  CSSPTR1EN1_LOCUS20341 [CAK9229609.1]
  CSSPTR1EN1_LOCUS14156 [CAK9217586.1]
  CSSPTR1EN1_LOCUS6747 [CAK9202769.1]
  CSSPTR1EN1_LOCUS15648 [CAK9220670.1]
  CSSPTR1EN1_LOCUS9807 [CAK9208441.1]
  CSSPTR1EN1_LOCUS18816 [CAK9226571.1]
  CSSPTR1EN1_LOCUS3953 [CAK9197316.1]
  CSSPTR1EN1_LOCUS2958 [CAK9195426.1]
  CSSPTR1EN2_LOCUS10194 [CAK9210506.1]
  CSSPTR1EN2_LOCUS9510 [CAK9209091.1]
  CSSPTR1EN1_LOCUS17232 [CAK9223588.1]
  CSSPTR1EN2_LOCUS12717 [CAK9215409.1]
  CSSPTR1EN1_LOCUS18864 [CAK9226667.1]
  CSSPTR1EN2_LOCUS3883 [CAK9197255.1]
  CSSPTR1EN1_LOCUS11383 [CAK9211929.1]
  CSSPTR1EN2_LOCUS6539 [CAK9202702.1]
  CSSPTR1EN1_LOCUS24736 [CAK9238145.1]
  CSSPTR1EN2_LOCUS4576 (fragment) [CAK9198717.1]
  CSSPTR1EN1_LOCUS8112 [CAK9205381.1]
  CSSPTR1EN2_LOCUS8092 [CAK9205925.1]
  CSSPTR1EN2_LOCUS2842 [CAK9195073.1]
  CSSPTR1EN1_LOCUS23454 [CAK9235758.1]
  CSSPTR1EN2_LOCUS14677 [CAK9219608.1]
  CSSPTR1EN1_LOCUS19193 [CAK9227325.1]
  CSSPTR1EN1_LOCUS13347 [CAK9215618.1]
  CSSPTR1EN2_LOCUS4461 [CAK9198487.1]
  CSSPTR1EN1_LOCUS17984 (fragment) [CAK9224806.1]
  CSSPTR1EN1_LOCUS17991 [CAK9224813.1]
AA6
  CSSPTR1EN1_LOCUS15655 [CAK9220684.1]
  CSSPTR1EN2_LOCUS14689 [CAK9219620.1]
  CSSPTR1EN1_LOCUS23287 [CAK9235468.1]
  CSSPTR1EN1_LOCUS18722 [CAK9226383.1]
  CSSPTR1EN2_LOCUS14688 [CAK9219619.1]
  CSSPTR1EN2_LOCUS17645 [CAK9225531.1]
  CSSPTR1EN2_LOCUS21939 [CAK9234026.1]
  CSSPTR1EN1_LOCUS15656 [CAK9220686.1]
AAnc
  CSSPTR1EN1_LOCUS59 [CAK9190359.1]
  CSSPTR1EN1_LOCUS22510 [CAK9233453.1]
  CSSPTR1EN1_LOCUS6764 [CAK9202803.1]
  CSSPTR1EN1_LOCUS7883 [CAK9204999.1]
  CSSPTR1EN2_LOCUS23557 [CAK9237157.1]
  CSSPTR1EN2_LOCUS6560 [CAK9202744.1]
  CSSPTR1EN2_LOCUS7537 [CAK9204740.1]
  CSSPTR1EN2_LOCUS49 [CAK9189398.1]
  CSSPTR1EN2_LOCUS9393 [CAK9208857.1]
  CSSPTR1EN2_LOCUS10955 [CAK9211725.1]
  CSSPTR1EN1_LOCUS7771 [CAK9204775.1]
  CSSPTR1EN2_LOCUS11729 (fragment) [CAK9213423.1]
  CSSPTR1EN1_LOCUS10540 [CAK9210125.1]
  CSSPTR1EN2_LOCUS4712 [CAK9198989.1]
  CSSPTR1EN1_LOCUS4870 [CAK9199074.1]
  CSSPTR1EN2_LOCUS7628 [CAK9204922.1]
  CSSPTR1EN2_LOCUS5878 [CAK9201380.1]
  CSSPTR1EN1_LOCUS24956 [CAK9238365.1]
CBM18
  CSSPTR1EN2_LOCUS19874 [CAK9229720.1]
  CSSPTR1EN1_LOCUS21100 [CAK9230687.1]
CBM18+CBM18+CBM18+CBM18+GH19
  CSSPTR1EN1_LOCUS13341 [CAK9215606.1]
CBM18+CBM18+GH19
  CSSPTR1EN2_LOCUS21307 [CAK9232537.1]
  CSSPTR1EN1_LOCUS7067 [CAK9203367.1]
CBM18+GH19
  CSSPTR1EN2_LOCUS14238 [CAK9218945.1]
  CSSPTR1EN1_LOCUS13283 [CAK9215490.1]
  CSSPTR1EN1_LOCUS24848 [CAK9238257.1]
  CSSPTR1EN1_LOCUS7086 [CAK9203405.1]
  CSSPTR1EN2_LOCUS11945 [CAK9213755.1]
  CSSPTR1EN1_LOCUS9956 [CAK9208740.1]
  CSSPTR1EN2_LOCUS11947 [CAK9213757.1]
  CSSPTR1EN2_LOCUS6852 [CAK9203370.1]
  CSSPTR1EN1_LOCUS12965 [CAK9214854.1]
  CSSPTR1EN2_LOCUS11591 [CAK9213147.1]
  CSSPTR1EN2_LOCUS23457 [CAK9237057.1]
CBM20
  CSSPTR1EN2_LOCUS2968 [CAK9195325.1]
  CSSPTR1EN2_LOCUS21997 [CAK9234084.1]
  CSSPTR1EN1_LOCUS23340 [CAK9235574.1]
CBM20+CBM20+GH77
  CSSPTR1EN2_LOCUS23329 [CAK9236929.1]
  CSSPTR1EN1_LOCUS24700 [CAK9238109.1]
CBM25
  CSSPTR1EN1_LOCUS5601 [CAK9200477.1]
  CSSPTR1EN2_LOCUS5480 [CAK9200584.1]
CBM41+CBM48+GH13
  CSSPTR1EN2_LOCUS17851 [CAK9225737.1]
  CSSPTR1EN1_LOCUS18949 [CAK9226837.1]
CBM43
  CSSPTR1EN1_LOCUS5760 [CAK9200795.1]
  CSSPTR1EN2_LOCUS2634 [CAK9194654.1]
  CSSPTR1EN2_LOCUS14111 (fragment) [CAK9218691.1]
  CSSPTR1EN1_LOCUS2712 [CAK9194936.1]
  CSSPTR1EN2_LOCUS5641 [CAK9200906.1]
  CSSPTR1EN1_LOCUS1690 [CAK9193115.1]
  CSSPTR1EN1_LOCUS23523 [CAK9235827.1]
  CSSPTR1EN2_LOCUS1669 [CAK9191995.1]
  CSSPTR1EN1_LOCUS5230 [CAK9199794.1]
CBM45+CBM45
  CSSPTR1EN2_LOCUS9876 [CAK9209587.1]
  CSSPTR1EN1_LOCUS11022 [CAK9210824.1]
CBM48
  CSSPTR1EN1_LOCUS16198 [CAK9221569.1]
  CSSPTR1EN1_LOCUS21449 [CAK9231874.1]
  CSSPTR1EN1_LOCUS4233 [CAK9197875.1]
  CSSPTR1EN2_LOCUS8587 [CAK9206915.1]
  CSSPTR1EN2_LOCUS4146 [CAK9197782.1]
  CSSPTR1EN2_LOCUS4631 [CAK9198827.1]
  CSSPTR1EN1_LOCUS2230 [CAK9193973.1]
  CSSPTR1EN1_LOCUS4791 [CAK9198916.1]
  CSSPTR1EN1_LOCUS2630 [CAK9194772.1]
  CSSPTR1EN1_LOCUS8989 [CAK9207136.1]
  CSSPTR1EN2_LOCUS2973 [CAK9195335.1]
  CSSPTR1EN2_LOCUS20207 [CAK9231006.1]
  CSSPTR1EN1_LOCUS12072 [CAK9213078.1]
  CSSPTR1EN2_LOCUS10812 [CAK9211582.1]
  CSSPTR1EN1_LOCUS3091 [CAK9195584.1]
  CSSPTR1EN1_LOCUS14269 [CAK9217699.1]
  CSSPTR1EN2_LOCUS15207 [CAK9220138.1]
  CSSPTR1EN2_LOCUS8043 [CAK9205827.1]
  CSSPTR1EN2_LOCUS2166 [CAK9193718.1]
  CSSPTR1EN1_LOCUS8387 [CAK9205932.1]
CBM48+GH13
  CSSPTR1EN2_LOCUS3085 [CAK9195695.1]
  CSSPTR1EN1_LOCUS1062 [CAK9192366.1]
  CSSPTR1EN1_LOCUS14716 [CAK9218146.1]
  CSSPTR1EN1_LOCUS3194 [CAK9195795.1]
  CSSPTR1EN2_LOCUS4060 [CAK9197610.1]
  CSSPTR1EN2_LOCUS1048 [CAK9190754.1]
  CSSPTR1EN2_LOCUS13259 [CAK9216110.1]
  CSSPTR1EN1_LOCUS4141 [CAK9197691.1]
  CSSPTR1EN1_LOCUS4273 [CAK9197953.1]
  CSSPTR1EN2_LOCUS4180 [CAK9197850.1]
CBM50
  CSSPTR1EN2_LOCUS3630 [CAK9196751.1]
  CSSPTR1EN2_LOCUS16474 [CAK9222855.1]
  CSSPTR1EN2_LOCUS15994 [CAK9222296.1]
  CSSPTR1EN1_LOCUS14117 [CAK9217547.1]
  CSSPTR1EN1_LOCUS2390 [CAK9194293.1]
  CSSPTR1EN2_LOCUS18827 [CAK9228166.1]
  CSSPTR1EN1_LOCUS7506 [CAK9204245.1]
  CSSPTR1EN1_LOCUS1553 [CAK9192978.1]
  CSSPTR1EN1_LOCUS20214 [CAK9229355.1]
  CSSPTR1EN1_LOCUS17014 [CAK9223152.1]
  CSSPTR1EN1_LOCUS17508 [CAK9224140.1]
  CSSPTR1EN2_LOCUS11773 [CAK9213511.1]
  CSSPTR1EN1_LOCUS11202 [CAK9211183.1]
  CSSPTR1EN1_LOCUS9924 [CAK9208676.1]
  CSSPTR1EN2_LOCUS7284 [CAK9204234.1]
  CSSPTR1EN1_LOCUS19955 [CAK9228837.1]
  CSSPTR1EN2_LOCUS19047 [CAK9228407.1]
  CSSPTR1EN2_LOCUS10019 [CAK9209730.1]
  CSSPTR1EN1_LOCUS13176 [CAK9215276.1]
  CSSPTR1EN2_LOCUS2315 [CAK9194016.1]
  CSSPTR1EN2_LOCUS14276 [CAK9219021.1]
  CSSPTR1EN2_LOCUS1545 [CAK9191747.1]
  CSSPTR1EN1_LOCUS3695 [CAK9196800.1]
CBM50+CBM50
  CSSPTR1EN1_LOCUS19001 [CAK9226941.1]
  CSSPTR1EN2_LOCUS7723 [CAK9205112.1]
  CSSPTR1EN1_LOCUS8011 [CAK9205192.1]
  CSSPTR1EN1_LOCUS23449 [CAK9235753.1]
  CSSPTR1EN1_LOCUS813 [CAK9191868.1]
  CSSPTR1EN2_LOCUS15638 [CAK9220802.1]
  CSSPTR1EN2_LOCUS17901 [CAK9225787.1]
  CSSPTR1EN1_LOCUS16631 [CAK9222002.1]
  CSSPTR1EN2_LOCUS12676 [CAK9215327.1]
  CSSPTR1EN2_LOCUS22075 [CAK9234162.1]
CBM50+CBM50+CBM50
  CSSPTR1EN1_LOCUS16424 [CAK9221795.1]
CBM50+CBM50+GH22
  CSSPTR1EN1_LOCUS973 [CAK9192188.1]
  CSSPTR1EN2_LOCUS963 [CAK9190584.1]
CBM95+GT92
  CSSPTR1EN1_LOCUS22876 [CAK9234647.1]
  CSSPTR1EN1_LOCUS4913 [CAK9199160.1]
  CSSPTR1EN2_LOCUS21529 [CAK9233524.1]
  CSSPTR1EN2_LOCUS23845 [CAK9237722.1]
  CSSPTR1EN1_LOCUS25235 [CAK9238644.1]
  CSSPTR1EN1_LOCUS158 [CAK9190557.1]
  CSSPTR1EN2_LOCUS144 [CAK9189493.1]
  CSSPTR1EN2_LOCUS4750 [CAK9199065.1]
CBMnc
  CSSPTR1EN2_LOCUS10541 [CAK9211202.1]
  CSSPTR1EN1_LOCUS6350 [CAK9201975.1]
  CSSPTR1EN1_LOCUS25046 [CAK9238455.1]
  CSSPTR1EN1_LOCUS11765 [CAK9212464.1]
  CSSPTR1EN2_LOCUS23658 [CAK9237348.1]
  CSSPTR1EN1_LOCUS4292 [CAK9197972.1]
  CSSPTR1EN1_LOCUS7625 [CAK9204483.1]
  CSSPTR1EN2_LOCUS4198 [CAK9197886.1]
  CSSPTR1EN2_LOCUS6196 [CAK9202016.1]
  CSSPTR1EN2_LOCUS7396 [CAK9204458.1]
  CSSPTR1EN1_LOCUS14275 (fragment) [CAK9217705.1]
  CSSPTR1EN1_LOCUS5346 [CAK9200026.1]
  CSSPTR1EN1_LOCUS21169 [CAK9230756.1]
CBMnc+CBMnc
  CSSPTR1EN2_LOCUS5143 [CAK9199851.1]
  CSSPTR1EN1_LOCUS7761 [CAK9204755.1]
  CSSPTR1EN1_LOCUS20587 [CAK9230101.1]
  CSSPTR1EN1_LOCUS7616 [CAK9204465.1]
  CSSPTR1EN1_LOCUS10774 [CAK9210359.1]
  CSSPTR1EN2_LOCUS19392 [CAK9228756.1]
  CSSPTR1EN2_LOCUS12733 (fragment) [CAK9215441.1]
CBMnc+CBMnc+CBMnc+CBMnc+GH10
  CSSPTR1EN1_LOCUS6344 [CAK9201963.1]
  CSSPTR1EN1_LOCUS16511 [CAK9221882.1]
  CSSPTR1EN2_LOCUS15510 [CAK9220545.1]
  CSSPTR1EN2_LOCUS6195 [CAK9202014.1]